Organism: Thiocystis violascens DSM 198. Proteins placed by automatic annotation (unreviewed entries).

Sub-pathway: (S)-dihydroorotate from bicarbonate
Step 1 of 3: carbamoyl-phosphate synthase (glutamine-hydrolyzing) (EC 6.3.5.5); glutaminase (EC 3.5.1.2). Genes: carA (Thivi_1770, I3Y9S6)
  hydrogencarbonate + L-glutamine + 2 ATP + H2O = carbamoyl phosphate + L-glutamate + 2 ADP + phosphate + 2 H(+) [RHEA:18633]
  L-glutamine + H2O = L-glutamate + NH4(+) [RHEA:15889]
Step 1 of 3: carbamoyl-phosphate synthase (glutamine-hydrolyzing) (EC 6.3.5.5); carbamoyl-phosphate synthase (ammonia) (EC 6.3.4.16). Genes: carB (Thivi_1769, I3Y9S5)
  hydrogencarbonate + L-glutamine + 2 ATP + H2O = carbamoyl phosphate + L-glutamate + 2 ADP + phosphate + 2 H(+) [RHEA:18633]
  hydrogencarbonate + NH4(+) + 2 ATP = carbamoyl phosphate + 2 ADP + phosphate + 2 H(+) [RHEA:18029]
Step 2 of 3: aspartate carbamoyltransferase (EC 2.1.3.2). Genes: pyrB (Thivi_3314, I3YDW9)
  carbamoyl phosphate + L-aspartate = N-carbamoyl-L-aspartate + phosphate + H(+) [RHEA:20013]
Step 3 of 3: dihydroorotase (EC 3.5.2.3). Genes: pyrC (Thivi_0236, I3Y5N7)
  (S)-dihydroorotate + H2O = N-carbamoyl-L-aspartate + H(+) [RHEA:24296]

Sub-pathway: orotate from (S)-dihydroorotate (quinone route)
Step 1 of 1: dihydroorotate dehydrogenase (quinone) (EC 1.3.5.2). Genes: pyrD (Thivi_3003, I3YD23)
  (S)-dihydroorotate + a quinone = orotate + a quinol [RHEA:30187]

Sub-pathway: UMP from orotate
Step 1 of 2: orotate phosphoribosyltransferase (EC 2.4.2.10). Genes: pyrE (Thivi_3334, I3YDY9)
  orotidine 5'-phosphate + diphosphate = orotate + 5-phospho-alpha-D-ribose 1-diphosphate [RHEA:10380]
Step 2 of 2: orotidine-5'-phosphate decarboxylase (EC 4.1.1.23). Genes: pyrF (Thivi_0535, I3Y6H7)
  orotidine 5'-phosphate + H(+) = UMP + CO2 [RHEA:11596]

Not placed at a step:
Other members. Genes: Thivi_3812 (I3YF86)

Pathway: UMP biosynthesis via de novo pathway (pyrimidine metabolism) in Thiocystis violascens DSM 198.
